# Cytoskeleton organisation > microtubular network > Kinesin microtubule-based motor protein activities > motor protein (Kinesin-14)

Organism: Oropetium thomaeum
Source: MapMan bin assignment (PLAZA 5.0)

Genes assigned to this bin (16):
Ot_Chr10_g18252, Ot_Chr10_g21915, Ot_Chr1_gn31253, Ot_Chr2_g17133, Ot_Chr2_g17649, Ot_Chr3_g09713, Ot_Chr3_g12466, Ot_Chr3_g17741, Ot_Chr4_g01074, Ot_Chr4_g21351, Ot_Chr5_g05155, Ot_Chr5_gn36168, Ot_Chr6_g01778, Ot_Chr6_g01998, Ot_Chr6_g22733, Ot_Chr7_g21949

Identifier: 20.1.3.12
Parent bin: Cytoskeleton organisation > microtubular network > Kinesin microtubule-based motor protein activities
